Organism: Rubricella aquisinus. Proteins placed by automatic annotation (unreviewed entries).

Member: glucosamine-1-phosphate N-acetyltransferase (EC 2.3.1.157); UDP-N-acetylglucosamine diphosphorylase (EC 2.7.7.23). Genes: glmU (FHS89_001893, A0A840WP66)
  alpha-D-glucosamine 1-phosphate + acetyl-CoA = N-acetyl-alpha-D-glucosamine 1-phosphate + CoA + H(+) [RHEA:13725]
  N-acetyl-alpha-D-glucosamine 1-phosphate + UTP + H(+) = UDP-N-acetyl-alpha-D-glucosamine + diphosphate [RHEA:13509]
Member: UDP-3-O-(3-hydroxymyristoyl)glucosamine N-acyltransferase (EC 2.3.1.191). Genes: lpxD (FHS89_002311, A0A840X359)
  a UDP-3-O-[(3R)-3-hydroxyacyl]-alpha-D-glucosamine + a (3R)-hydroxyacyl-[ACP] = a UDP-2-N,3-O-bis[(3R)-3-hydroxyacyl]-alpha-D-glucosamine + holo-[ACP] + H(+) [RHEA:53836]
Member: lipid-A-disaccharide synthase (EC 2.4.1.182). Genes: lpxB (FHS89_000729, A0A840WKM7)
  a lipid X + a UDP-2-N,3-O-bis[(3R)-3-hydroxyacyl]-alpha-D-glucosamine = a lipid A disaccharide + UDP + H(+) [RHEA:67828]

Pathway: LPS lipid A biosynthesis (bacterial outer membrane biogenesis) in Rubricella aquisinus.
